Organism: Aphanomyces stellatus. Proteins placed by automatic annotation (unreviewed entries).

Sub-pathway: acetoacetate and fumarate from L-phenylalanine
Step 2 of 6: tyrosine transaminase (EC 2.6.1.5); aromatic-amino-acid transaminase (EC 2.6.1.57). Genes: Aste57867_18641 (ASTE57867_18641, A0A485LAW2)
  L-tyrosine + 2-oxoglutarate = 3-(4-hydroxyphenyl)pyruvate + L-glutamate [RHEA:15093]
Step 6 of 6: fumarylacetoacetase (EC 3.7.1.2). Genes: Aste57867_14767 (ASTE57867_14767, A0A485L1J6)
  4-fumarylacetoacetate + H2O = acetoacetate + fumarate + H(+) [RHEA:10244]

Not placed at a step:
Other members. Genes: Aste57867_11661 (ASTE57867_11661, A0A485KU48), Aste57867_23558 (ASTE57867_23558, A0A485LPV9)

Pathway: L-phenylalanine degradation (amino-acid degradation) in Aphanomyces stellatus.
